Protein lipoylation via endogenous pathway in Candidatus Purcelliella pentastirinorum

Class: Protein modification. Proteins placed by automatic annotation (unreviewed entries).

Sub-pathway: protein N(6)-(lipoyl)lysine from octanoyl-[acyl-carrier-protein]
Step 1 of 2: lipoyl(octanoyl) transferase (EC 2.3.1.181). Genes: lipB (C9I82_036, A0A346DZ60)
  octanoyl-[ACP] + L-lysyl-[protein] = N(6)-octanoyl-L-lysyl-[protein] + holo-[ACP] + H(+) [RHEA:17665]
Step 2 of 2: lipoyl synthase (EC 2.8.1.8). Genes: lipA (C9I82_035, A0A346DZ59)
  [[Fe-S] cluster scaffold protein carrying a second [4Fe-4S](2+) cluster] + N(6)-octanoyl-L-lysyl-[protein] + 2 oxidized [2Fe-2S]-[ferredoxin] + 2 S-adenosyl-L-methionine + 4 H(+) = [[Fe-S] cluster scaffold protein] + N(6)-[(R)-dihydrolipoyl]-L-lysyl-[protein] + 4 Fe(3+) + 2 hydrogen sulfide + 2 5'-deoxyadenosine + 2 L-methionine + 2 reduced [2Fe-2S]-[ferredoxin] [RHEA:16585]
